L-valine degradation in Mycolicibacterium grossiae

Class: Amino-acid degradation. Proteins placed by automatic annotation (unreviewed entries).

Member: 3-hydroxyisobutyrate dehydrogenase (EC 1.1.1.31). Genes: BEL07_07680 (A0A1E8Q6U3)
  3-hydroxy-2-methylpropanoate + NAD(+) = 2-methyl-3-oxopropanoate + NADH + H(+) [RHEA:17681]
